ammonia assimilation cycle II

Organism: Quercus suber
Source: CorkoakCyc enzyme list, placed on PMN pathways by enzyme name (computationally predicted pathway/genome database)

Identifier: PWY-6964
Synonyms: GS/GOGAT pathway
Pathway class: Ammonia Assimilation
Part of: superpathway of ammonia assimilation (plants)
Evidence in the reference record: computational

Summary (from the reference record of this pathway):
The primary nitrogen assimilation routes in photosynthetic eukaryotes and prokaryotes are nitrogen fixation, nitrate assimilation, and ammonia assimilation. Ammonia is liberated by photorespiration, protein and amino acid metabolism, and the breakdown of nitrogen transport compounds. The rate of ammonia generation during photorespiration is about 10 times the rate of nitrate assimilation. The ammonia released from photorespiration is immediately re-assimilated via the ammonia assimilation cycle. The net result of this cycle is the conversion of one molecule of ammonia to one molecule of glutamate at the expense of one ATP molecule. The pathway includes two steps catalyzed by glutamine synthetase (GS) and glutamate synthase (also known as glutamine oxoglutarate aminotansferase or GOGAT), and thus is often referred to as the GS/GOGAT pathway. Two types of GOGAT are known in photosynthetic organisms - NADH-dependent, and ferredoxin-dependent. NADH-GOGAT is found in the nucleus of vascular plants, fungi, and diatoms (see ammonia assimilation cycle I). The ferredoxin-dependent enzyme is only found in Cyanobacteria and photosynthetic eukaryotes (this pathway). An NADPH-dependent version of GOGAT is found in non-photosynthetic bacteria and archaea (see ammonia assimilation cycle III).

Steps:
1. ammonium + L-glutamate + ATP => H+ + L-glutamine + ADP + phosphate (EC 6.3.1.2; GLUTAMINESYN-RXN)
   enzyme: glutamine synthetase, encoded by LOC111990755, LOC112019764, LOC112021376, LOC112008081, LOC112008613, LOC111996328, LOC112010719, LOC112030529, LOC111997121, LOC112031318, LOC112012350
2. 2-oxoglutarate + L-glutamine + 2 reduced ferredoxin [iron-sulfur] cluster + 2 H+ => 2 L-glutamate + 2 oxidized ferredoxin [iron-sulfur] cluster (EC 1.4.7.1; GLUTAMATE-SYNTHASE-FERREDOXIN-RXN)
   enzyme: glutamate dehydrogenase (ferredoxin), encoded by LOC112004190

Genes (12): LOC111990755, LOC112019764, LOC112021376, LOC112008081, LOC112008613, LOC111996328, LOC112010719, LOC112030529, LOC111997121, LOC112031318, LOC112012350, LOC112004190
